# beta-Alanine metabolism - Micromys minutus (European harvest mouse)
KEGG pathway mmiu00410
Organism: Micromys minutus (European harvest mouse)
Derived from the reference map by orthology, which does not show that the pathway is active here.
Only part of this genome's gene assignments is listed here.
Class: Metabolism > Metabolism of other amino acids

Reactions:
  Propanoyl-CoA <=> Propenoyl-CoA. Propanoyl-CoA + Oxygen <=> Propenoyl-CoA + Hydrogen peroxide (R12356, EC 1.3.3.6). Catalysed by acyl-CoA oxidase: ACOX1 (308426663), ACOX3 (308435508).
  Propenoyl-CoA <=> 3-Hydroxypropionyl-CoA. 3-Hydroxypropionyl-CoA <=> Propenoyl-CoA + H2O (R03045, EC 4.2.1.17). Catalysed by enoyl-CoA hydratase / long-chain 3-hydroxyacyl-CoA dehydrogenase: HADHA (308435053).
  3-Hydroxypropionyl-CoA <=> 3-Hydroxypropanoate. 3-Hydroxypropanoate + CoA <=> 3-Hydroxypropionyl-CoA + H2O (R03158, EC 3.1.2.4). Catalysed by 3-hydroxyisobutyryl-CoA hydrolase: HIBCH (308432851).
  Carnosine => beta-Alanine + L-Histidine. Carnosine + H2O <=> beta-Alanine + L-Histidine (R01166, EC 3.4.13.20). Catalysed by beta-Ala-His dipeptidase: CNDP1 (308423434).
  beta-Alanyl-N(pi)-methyl-L-histidine => beta-Alanine. beta-Alanyl-N(pi)-methyl-L-histidine + H2O <=> beta-Alanine + N(pi)-Methyl-L-histidine (R03288, EC 3.4.13.20). Catalysed by beta-Ala-His dipeptidase: CNDP1.
  3-Aminopropanal => beta-Alanine. 3-Aminopropanal + NAD+ + H2O <=> beta-Alanine + NADH + H+ (R00904, EC 1.2.1.3). Catalysed by aldehyde dehydrogenase family 9 member A1: ALDH9A1 (308425555).
  4-Aminobutyraldehyde => 4-Aminobutanoate. 4-Aminobutyraldehyde + NAD+ + H2O <=> 4-Aminobutanoate + NADH + H+ (R02549, EC 1.2.1.3). Catalysed by aldehyde dehydrogenase family 9 member A1: ALDH9A1.
  1,3-Diaminopropane => 3-Aminopropanal. 1,3-Diaminopropane + Oxygen + H2O <=> 3-Aminopropanal + Ammonia + Hydrogen peroxide (R03139, EC 1.4.3.21). Catalysed by primary-amine oxidase: AOC3 (308425901), AOC2 (308425902).
